UMP biosynthesis via salvage pathway in Myroides odoratus

Class: Pyrimidine metabolism. Proteins placed by automatic annotation (unreviewed entries).

Sub-pathway: UMP from uridine
Step 1 of 1: uridine/cytidine kinase (EC 2.7.1.48). Genes: udk (NCTC11179_03636, A0A378RWI9)
  uridine + ATP = UMP + ADP + H(+) [RHEA:16825]
  cytidine + ATP = CMP + ADP + H(+) [RHEA:24674]
